Organism: Nitrosospira briensis. Proteins placed by automatic annotation (unreviewed entries).

Sub-pathway: 7,8-diaminononanoate from 8-amino-7-oxononanoate (SAM route)
Step 1 of 1: adenosylmethionine--8-amino-7-oxononanoate transaminase (EC 2.6.1.62). Genes: bioA (SAMN05216386_2861, A0A1I5F335)
  (8S)-8-amino-7-oxononanoate + S-adenosyl-L-methionine = S-adenosyl-4-methylsulfanyl-2-oxobutanoate + (7R,8S)-7,8-diammoniononanoate [RHEA:16861]

Sub-pathway: biotin from 7,8-diaminononanoate
Step 1 of 2: dethiobiotin synthase (EC 6.3.3.3). Genes: bioD (SAMN05216386_0307, A0A1I4XVB9)
  (7R,8S)-7,8-diammoniononanoate + CO2 + ATP = (4R,5S)-dethiobiotin + ADP + phosphate + 3 H(+) [RHEA:15805]
Step 2 of 2: biotin synthase (EC 2.8.1.6). Genes: bioB (SAMN05216386_0303, A0A1I4XTB8)
  (4R,5S)-dethiobiotin + (sulfur carrier)-SH + 2 reduced [2Fe-2S]-[ferredoxin] + 2 S-adenosyl-L-methionine = (sulfur carrier)-H + biotin + 2 5'-deoxyadenosine + 2 L-methionine + 2 oxidized [2Fe-2S]-[ferredoxin] [RHEA:22060]

Not placed at a step:
Member: malonyl-[acyl-carrier protein] O-methyltransferase (EC 2.1.1.197). Genes: bioC (SAMN05216386_0306, A0A1I4XTH4)
  malonyl-[ACP] + S-adenosyl-L-methionine = malonyl-[ACP] methyl ester + S-adenosyl-L-homocysteine [RHEA:17105]
Member: 8-amino-7-oxononanoate synthase (EC 2.3.1.47). Genes: bioF (SAMN05216386_0304, A0A1I4XTK5)
  6-carboxyhexanoyl-[ACP] + L-alanine + H(+) = (8S)-8-amino-7-oxononanoate + holo-[ACP] + CO2 [RHEA:42288]
Member: pimeloyl-[acyl-carrier protein] methyl ester esterase (EC 3.1.1.85). Genes: bioH (SAMN05216386_0305, A0A1I4XTF1)
  6-carboxyhexanoyl-[ACP] methyl ester + H2O = 6-carboxyhexanoyl-[ACP] + methanol + H(+) [RHEA:42700]

Pathway: biotin biosynthesis (cofactor biosynthesis) in Nitrosospira briensis.
